N-Glycan biosynthesis - Astyanax mexicanus (Mexican tetra)
KEGG pathway amex00510
Organism: Astyanax mexicanus (Mexican tetra) (Eukaryotes > Animals > Fishes > Characiformes)
The steps and any description are KEGG's general ones. This genome's genes are matched to them by orthology.
Class: Metabolism > Glycan biosynthesis and metabolism

N-glycans or asparagine-linked glycans are major constituents of glycoproteins in eukaryotes. N-glycans are covalently attached to asparagine with the consensus sequence of Asn-X-Ser/Thr by an N-glycosidic bond, GlcNAc b1- Asn. Biosynthesis of N-glycans begins on the cytoplasmic face of the ER membrane with the transferase reaction of UDP-GlcNAc and the lipid-like precursor P-Dol (dolichol phosphate) to generate GlcNAc a1- PP-Dol. After sequential addition of monosaccharides by ALG glycosyltransferases, the N-glycan precursor is attached by the OST (oligosaccharyltransferase) complex to the polypeptide chain that is being synthesized and translocated through the ER membrane. The protein-bound N-glycan precursor is subsequently trimmed, extended, and modified in the ER and Golgi by a complex series of reactions catalyzed by membrane-bound glycosidases and glycosyltransferases. N-glycans thus synthesized are classified into three types: high-mannose type, complex type, and hybrid type. Defects in N-glycan biosynthesis lead to a variety of human diseases known as congenital disorders of glycosylation.

[N-glycan precursor biosynthesis (module M00055, complete in this genome)]
1. Dolichyl phosphate => N-Acetyl-D-glucosaminyldiphosphodolichol. UDP-N-acetyl-alpha-D-glucosamine + Dolichyl phosphate <=> UMP + N-Acetyl-D-glucosaminyldiphosphodolichol (R05969, EC 2.7.8.15). Catalysed by UDP-N-acetylglucosamine--dolichyl-phosphate N-acetylglucosaminephosphotransferase: dpagt1 (103032824).
2. N-Acetyl-D-glucosaminyldiphosphodolichol => N,N'-Chitobiosyldiphosphodolichol. UDP-N-acetyl-D-glucosamine + N-Acetyl-D-glucosaminyldiphosphodolichol <=> UDP + N,N'-Chitobiosyldiphosphodolichol (R05970, EC 2.4.1.141). Catalysed by beta-1,4-N-acetylglucosaminyltransferase: alg13 (103023958), zgc:92907 (103025120); beta-1,4-N-acetylglucosaminyltransferase: alg14 (103024345).
3. N,N'-Chitobiosyldiphosphodolichol => (GlcNAc)2 (Man)1 (PP-Dol)1. GDP-D-mannose + N,N'-Chitobiosyldiphosphodolichol <=> GDP + G00003 (R05972, EC 2.4.1.142). Catalysed by beta-1,4-mannosyltransferase: alg1 (103033036).
4. (GlcNAc)2 (Man)1 (PP-Dol)1 => (GlcNAc)2 (Man)2 (PP-Dol)1. GDP-D-mannose + G00003 <=> GDP + G00004 (R05973, EC 2.4.1.132). Catalysed by alpha-1,3/alpha-1,6-mannosyltransferase: alg2 (103028771).
5. (GlcNAc)2 (Man)2 (PP-Dol)1 => (GlcNAc)2 (Man)3 (PP-Dol)1. GDP-D-mannose + G00004 <=> GDP + G00005 (R06238, EC 2.4.1.257). Catalysed by alpha-1,3/alpha-1,6-mannosyltransferase: alg2.
6. (GlcNAc)2 (Man)3 (PP-Dol)1 => (GlcNAc)2 (Man)4 (PP-Dol)1. G00005 + GDP-D-mannose <=> G10526 + GDP (R06127, EC 2.4.1.131). Catalysed by alpha-1,2-mannosyltransferase: alg11 (103039495).
7. (GlcNAc)2 (Man)4 (PP-Dol)1 => (GlcNAc)2 (Man)5 (PP-Dol)1. G10526 + GDP-D-mannose <=> G00006 + GDP (R06128, EC 2.4.1.131). Catalysed by alpha-1,2-mannosyltransferase: alg11.
8. (GlcNAc)2 (Man)5 (PP-Dol)1 => (GlcNAc)2 (Man)6 (PP-Dol)1. Dolichyl phosphate D-mannose + G00006 <=> Dolichyl phosphate + G10595 (R06258, EC 2.4.1.258). Catalysed by alpha-1,3-mannosyltransferase: alg3 (103037087).
9. (GlcNAc)2 (Man)6 (PP-Dol)1 => (GlcNAc)2 (Man)7 (PP-Dol)1. Dolichyl phosphate D-mannose + G10595 <=> Dolichyl phosphate + G10596 (R06259, EC 2.4.1.259). Catalysed by alpha-1,2-mannosyltransferase: alg9 (103032018).
10. (GlcNAc)2 (Man)7 (PP-Dol)1 => (GlcNAc)2 (Man)8 (PP-Dol)1. Dolichyl phosphate D-mannose + G10596 <=> Dolichyl phosphate + G10597 (R06260, EC 2.4.1.260). Catalysed by alpha-1,6-mannosyltransferase: alg12 (103044448).
11. (GlcNAc)2 (Man)8 (PP-Dol)1 => (GlcNAc)2 (Man)9 (PP-Dol)1. Dolichyl phosphate D-mannose + G10597 <=> Dolichyl phosphate + G00007 (R06261, EC 2.4.1.261). Catalysed by alpha-1,2-mannosyltransferase: alg9.
12. From the substrate of step 1: Dolichyl phosphate => Dolichyl beta-D-glucosyl phosphate. UDP-glucose + Dolichyl phosphate <=> UDP + Dolichyl beta-D-glucosyl phosphate (R01005, EC 2.4.1.117). Catalysed by dolichyl-phosphate beta-glucosyltransferase: alg5 (103040236).
13. Dolichyl beta-D-glucosyl phosphate + (GlcNAc)2 (Man)9 (PP-Dol)1 => (Glc)1 (GlcNAc)2 (Man)9 (PP-Dol)1. Dolichyl D-glucosyl phosphate + G00007 <=> Dolichyl phosphate + G10598 (R06262, EC 2.4.1.267). Catalysed by alpha-1,3-glucosyltransferase: alg6 (103037923).
14. (Glc)1 (GlcNAc)2 (Man)9 (PP-Dol)1 => (Glc)2 (GlcNAc)2 (Man)9 (PP-Dol)1. Dolichyl D-glucosyl phosphate + G10598 <=> Dolichyl phosphate + G10599 (R06263, EC 2.4.1.265). Catalysed by alpha-1,3-glucosyltransferase: alg8 (103040022).
15. (Glc)2 (GlcNAc)2 (Man)9 (PP-Dol)1 => (Glc)3 (GlcNAc)2 (Man)9 (PP-Dol)1. Dolichyl D-glucosyl phosphate + G10599 <=> Dolichyl phosphate + G00008 (R06264, EC 2.4.1.256). Catalysed by alpha-1,2-glucosyltransferase: alg10 (103027857).

[N-glycan biosynthesis, complex type (module M00075, complete in this genome)]
1. (GlcNAc)3 (Man)5 (Asn)1 => (GlcNAc)3 (Man)3 (Asn)1. G00013 + 2 H2O <=> G00014 + 2 alpha-D-Mannose (R05984, EC 3.2.1.114). Catalysed by alpha-mannosidase II: man2a1 (103023301), man2a2 (103041860).
2. (GlcNAc)3 (Man)3 (Asn)1 => (GlcNAc)4 (Man)3 (Asn)1. UDP-N-acetyl-D-glucosamine + G00014 <=> UDP + G00015 (R05985, EC 2.4.1.143). Catalysed by alpha-1,6-mannosyl-glycoprotein beta-1,2-N-acetylglucosaminyltransferase: mgat2 (103024773).
3. (GlcNAc)4 (Man)3 (Asn)1 => (GlcNAc)5 (Man)3 (Asn)1. Reaction R05986. No gene is listed for this step.
4. From the product of step 2: (GlcNAc)4 (Man)3 (Asn)1 => (GlcNAc)5 (Man)3 (Asn)1. UDP-N-acetyl-D-glucosamine + G00015 <=> UDP + G00020 (R05987, EC 2.4.1.145). Catalysed by alpha-1,3-mannosylglycoprotein beta-1,4-N-acetylglucosaminyltransferase A/B: mgat4b (103026137), mgat4a (103042427), zgc:154054 (103046884).
5. (GlcNAc)5 (Man)3 (Asn)1 => (GlcNAc)6 (Man)3 (Asn)1. UDP-N-acetyl-D-glucosamine + G00020 <=> UDP + G00021 (R05991, EC 2.4.1.155). Catalysed by alpha-1,3(6)-mannosylglycoprotein beta-1,6-N-acetyl-glucosaminyltransferase: mgat5 (103037113); mannosyl alpha-1,6-glycoprotein beta-1,6-N-acetyl-glucosaminyltransferase, isozyme B: 111192964.
6. (GlcNAc)6 (Man)3 (Asn)1 => (GlcNAc)7 (Man)3 (Asn)1. UDP-N-acetyl-D-glucosamine + G00021 <=> UDP + G00022 (R05992, EC 2.4.1.201). Catalysed by alpha-1,3-mannosylglycoprotein beta-1,4-N-acetylglucosaminyltransferase C: mgat4c (103027198), zgc:101663 (103036431).
7. From the product of step 2: (GlcNAc)4 (Man)3 (Asn)1 => Core fucose. GDP-L-fucose + G00015 <=> GDP + Core fucose (R05988, EC 2.4.1.68). Catalysed by glycoprotein 6-alpha-L-fucosyltransferase: fut8a (103043605), fut8b (103044460).
8. Core fucose => (Gal)2 (GlcNAc)4 (LFuc)1 (Man)3 (Asn)1. 2 UDP-D-galactose + Core fucose <=> 2 UDP + G00017 (R05989, EC 2.4.1.38). Catalysed by beta-1,4-galactosyltransferase 1: b4galt1 (103028729), b4galt1l (103039461); beta-1,4-galactosyltransferase 2: b4galt2 (103033307); beta-1,4-galactosyltransferase 3: b4galt3 (103022975), si:dkey-199f5.8 (103031892), 125785055.
9. (Gal)2 (GlcNAc)4 (LFuc)1 (Man)3 (Asn)1 => DS 3. 2 CMP-N-acetylneuraminate + G00017 <=> 2 CMP + DS 3 (R05990, EC 2.4.3.1). Catalysed by beta-galactoside alpha-2,6-sialyltransferase (sialyltransferase 1): 103030360, st6gal1 (103041793).

[N-glycan precursor trimming (module M00073, complete in this genome)]
1. (Glc)3 (GlcNAc)2 (Man)9 (Asn)1 => (Glc)2 (GlcNAc)2 (Man)9 (Asn)1. H2O + G00009 <=> beta-D-Glucose + G00171 (R05979, EC 3.2.1.106). Catalysed by mannosyl-oligosaccharide glucosidase: mogs (103032841).
2. (Glc)2 (GlcNAc)2 (Man)9 (Asn)1 => (Glc)1 (GlcNAc)2 (Man)9 (Asn)1. H2O + G00171 <=> D-Glucose + G00010 (R05980, EC 3.2.1.207). Catalysed by mannosyl-oligosaccharide alpha-1,3-glucosidase: ganaba (103032339), ganabb (103037165).
3. (Glc)1 (GlcNAc)2 (Man)9 (Asn)1 => (GlcNAc)2 (Man)9 (Asn)1. H2O + G00010 <=> D-Glucose + G00011 (R05981, EC 3.2.1.207). Catalysed by mannosyl-oligosaccharide alpha-1,3-glucosidase: ganaba, ganabb.
4. (GlcNAc)2 (Man)9 (Asn)1 => (GlcNAc)2 (Man)8 (Asn)1. H2O + G00011 <=> D-Mannose + G10694 (R06722, EC 3.2.1.209). Catalysed by endoplasmic reticulum Man9GlcNAc2 1,2-alpha-mannosidase: man1b1b (103022471), man1b1a (103024141).
5. (GlcNAc)2 (Man)8 (Asn)1 => (GlcNAc)2 (Man)5 (Asn)1. G10694 + 3 H2O <=> G00012 + 3 D-Mannose (R12479, EC 3.2.1.113). Catalysed by mannosyl-oligosaccharide alpha-1,2-mannosidase: 103028203, man1a2 (103030688), man1a1 (103042818).

[Further reactions]
* (Glc)3 (GlcNAc)2 (Man)9 (PP-Dol)1 + Protein asparagine => Dolichyl diphosphate + (Glc)3 (GlcNAc)2 (Man)9 (Asn)1. Protein asparagine + G00008 <=> Dolichyl diphosphate + G00009 (R05976, EC 2.4.99.18). Catalysed by dolichyl-diphosphooligosaccharide---protein glycosyltransferase subunit 4: ost4 (103025569); dolichyl-diphosphooligosaccharide---protein glycosyltransferase: 103022397, stt3a (103035415), stt3b (103035958), 125790043; dolichyl-diphosphooligosaccharide---protein glycosyltransferase subunit 1 (ribophorin I): rpn1 (103038778); dolichyl-diphosphooligosaccharide---protein glycosyltransferase subunit 2 (ribophorin II): rpn2 (103034914); dolichyl-diphosphooligosaccharide---protein glycosyltransferase subunit DAD1/OST2: 103046192; dolichyl-diphosphooligosaccharide---protein glycosyltransferase subunit DDOST/WBP1: ddost (103027807); dolichyl-diphosphooligosaccharide---protein glycosyltransferase subunit MAGT1/TUSC3: magt1 (103025177), tusc3 (103028260); oligosaccharyltransferase complex subunit OSTC: ostc (103024374); transmembrane protein 258: tmem258 (103044773); dolichyl-diphosphooligosaccharide--protein glycosyltransferase subunit KCP2: krtcap2 (103022799).
* Dolichol => Dolichyl phosphate. CTP + Dolichol <=> CDP + Dolichyl phosphate (R01018, EC 2.7.1.108). Catalysed by dolichol kinase: dolk (103031654).
* GDP-mannose + Dolichyl phosphate => Dolichyl phosphate D-mannose. GDP-mannose + Dolichyl phosphate <=> GDP + Dolichyl phosphate D-mannose (R01009, EC 2.4.1.83). Catalysed by dolichol-phosphate mannosyltransferase: dpm1 (103041865); dolichol phosphate-mannose biosynthesis regulatory protein: dpm2 (103034293); dolichol-phosphate mannosyltransferase subunit 3: dpm3 (103044152).
* (GlcNAc)2 (Man)5 (Asn)1 => (GlcNAc)3 (Man)5 (Asn)1. UDP-N-acetyl-D-glucosamine + G00012 <=> UDP + G00013 (R05983, EC 2.4.1.101). Catalysed by alpha-1,3-mannosyl-glycoprotein beta-1,2-N-acetylglucosaminyltransferase: mgat1a (103038529), mgat1b (103041286).
* Dolichyl diphosphate => Dolichyl phosphate. Dolichyl diphosphate + H2O <=> Dolichyl phosphate + Orthophosphate (R01004, EC 3.6.1.43). Catalysed by dolichyldiphosphatase: dolpp1 (103028070).
* Polyprenol => Dolichol. Dolichol + NADP+ <=> Polyprenol + NADPH + H+ (R12299, EC 1.3.1.94). Catalysed by 3-oxo-5-alpha-steroid 4-dehydrogenase 3 / polyprenol reductase: srd5a3 (103045498).
* Polyprenol => ditrans,polycis-Polyprenal. Polyprenol + NAD+ <=> ditrans,polycis-Polyprenal + NADH + H+ (R13402, EC 1.1.1.441). Catalysed by polyprenol dehydrogenase [NAD(P)H]: dhrsx (103024630), 111191271.
* ditrans,polycis-Polyprenal => Dolichal. Dolichal + NADP+ <=> ditrans,polycis-Polyprenal + NADPH + H+ (R13444, EC 1.3.1.94). Catalysed by 3-oxo-5-alpha-steroid 4-dehydrogenase 3 / polyprenol reductase: srd5a3.
* Dolichal => Dolichol. Dolichol + NADP+ <=> Dolichal + NADPH + H+ (R13403, EC 1.1.1.441). Catalysed by polyprenol dehydrogenase [NAD(P)H]: dhrsx, 111191271.

[Interactions and regulation (reference wiring, genes placed by orthology)]
* man1b1b/man1b1a is linked to man1a2/man1a1/103028203 [MAN1A_C] (relation type not given).
* man1a2/man1a1/103028203 [MAN1A_C] is linked to mgat1a/mgat1b (relation type not given).

[Other genes on the map]
* st6gal2a (103024101): beta-galactoside alpha-2,6-sialyltransferase (sialyltransferase 2) [K00779; EC 2.4.3.1]
* st6gal2b (103031874): beta-galactoside alpha-2,6-sialyltransferase (sialyltransferase 2) [K00779; EC 2.4.3.1]

[Modules complete in this genome]
* N-glycan precursor biosynthesis (M00055)
* N-glycosylation by oligosaccharyltransferase (M00072)
* N-glycan precursor trimming (M00073)
* N-glycan biosynthesis, complex type (M00075)
